Organism: Hymenobacter persicinus. Proteins placed by automatic annotation (unreviewed entries).

Sub-pathway: 7,8-diaminononanoate from 8-amino-7-oxononanoate (SAM route)
Step 1 of 1: adenosylmethionine--8-amino-7-oxononanoate transaminase (EC 2.6.1.62). Genes: bioA (EWM57_04025, A0A4Q5LGB9)
  (8S)-8-amino-7-oxononanoate + S-adenosyl-L-methionine = S-adenosyl-4-methylsulfanyl-2-oxobutanoate + (7R,8S)-7,8-diammoniononanoate [RHEA:16861]

Sub-pathway: biotin from 7,8-diaminononanoate
Step 1 of 2: dethiobiotin synthase (EC 6.3.3.3). Genes: bioD (EWM57_04020, A0A4Q5LGQ6)
  (7R,8S)-7,8-diammoniononanoate + CO2 + ATP = (4R,5S)-dethiobiotin + ADP + phosphate + 3 H(+) [RHEA:15805]
  (7R,8S)-8-amino-7-(carboxyamino)nonanoate + ATP = (4R,5S)-dethiobiotin + ADP + phosphate + H(+) [RHEA:63684]
Step 2 of 2: biotin synthase (EC 2.8.1.6). Genes: bioB (EWM57_04005, A0A4Q5LIN2)
  (4R,5S)-dethiobiotin + (sulfur carrier)-SH + 2 reduced [2Fe-2S]-[ferredoxin] + 2 S-adenosyl-L-methionine = (sulfur carrier)-H + biotin + 2 5'-deoxyadenosine + 2 L-methionine + 2 oxidized [2Fe-2S]-[ferredoxin] [RHEA:22060]

Pathway: biotin biosynthesis (cofactor biosynthesis) in Hymenobacter persicinus.
